L-isoleucine biosynthesis in Sulfurisphaera tokodaii str. 7

Class: Amino-acid biosynthesis. Proteins placed by automatic annotation (unreviewed entries).

Sub-pathway: L-isoleucine from 2-oxobutanoate
Step 1 of 4: acetolactate synthase (EC 2.2.1.6). Genes: ilvB (STK_14470, Q971A7)
  2 pyruvate + H(+) = (2S)-2-acetolactate + CO2 [RHEA:25249]

Not placed at a step:
Other members. Genes: cimA (STK_22030, Q96YG8)
